Protein lipoylation via exogenous pathway in Huiozyma naganishii CBS 8797

Class: Protein modification. Proteins placed by automatic annotation (unreviewed entries).

Other members. Genes: KNAG0E02710 (KNAG_0E02710, J7R6Q7)
